# Other types of O-glycan biosynthesis - Naasia aerilata
KEGG pathway naei00514
Organism: Naasia aerilata (Prokaryotes > Bacteria > Actinomycetota > Naasia)
Derived from the reference map by orthology, which does not show that the pathway is active here.
Only part of this genome's gene assignments is listed here.
Class: Metabolism > Glycan biosynthesis and metabolism

Reactions:
Dolichyl phosphate D-mannose + [Protein]-L-serine <=> Dolichyl phosphate + G13027 (R07620, EC 2.4.1.109). Catalysed by dolichyl-phosphate-mannose-protein mannosyltransferase: GCM126_06440.
